L-histidine degradation into L-glutamate in Parapedobacter luteus

Class: Amino-acid degradation. Proteins placed by automatic annotation (unreviewed entries).

Sub-pathway: N-formimidoyl-L-glutamate from L-histidine
Step 1 of 3: histidine ammonia-lyase (EC 4.3.1.3). Genes: SAMN05660226_02186 (A0A1T5CFW1)
  L-histidine = trans-urocanate + NH4(+) [RHEA:21232]
